Organism: Manihot esculenta
Source: MapMan bin assignment (MapMan store resource 540)

Genes assigned to this bin (1):
- LOC110615786 (SUN domain-containing protein 1)

MapMan bin: Cytoskeleton organisation > nuclear dynamics > nuclear movement > SUN-WIP cytoskeleton-nucleoskeleton-linker complex > inner nuclear envelope component Cter-SUN
Identifier: 20.4.2.1.1
Parent bin: Cytoskeleton organisation > nuclear dynamics > nuclear movement > SUN-WIP cytoskeleton-nucleoskeleton-linker complex
